Polypeptide chain elongation in Actinoplanes awajinensis subsp. mycoplanecinus

Class: Protein biosynthesis. Proteins placed by automatic annotation (unreviewed entries).

Other members. Genes: efp (ADL15_43190, A0A101JDC6)
